Organism: Deferribacteraceae bacterium V6Fe1, genome GCA_022813675.1 (Deferribacterota); 4 of 4 orthologous groups of one pathway present.

- ProB, Glutamate 5-kinase (COG0263; EC 2.7.2.11): DSN97_09800 (UOD34438.1, 377 aa)
- ProA, Gamma-glutamyl phosphate reductase (COG0014; EC 1.2.1.41): DSN97_09795 (UOD34437.1, 411 aa)
- ProC, Pyrroline-5-carboxylate reductase (COG0345; EC 1.5.1.2): DSN97_11160 (UOD34686.1, 275 aa)
- OCDMu, Ornithine cyclodeaminase (COG2423; EC 4.3.1.12): DSN97_08720 (UOD34233.1, 311 aa)

Pathway or system: Proline biosynthesis.
